A KEGG organism pathway
Organism: Ochrobactrum quorumnocens (Prokaryotes > Bacteria > Alphaproteobacteria > Ochrobactrum)
Projected from a reference pathway through KEGG orthologs, so not all of it need apply to this organism.

Reactions:
  L-Aspartate => 4-Phospho-L-aspartate. ATP + L-Aspartate <=> ADP + 4-Phospho-L-aspartate (R00480, EC 2.7.2.4). Catalysed by aspartate kinase: CES85_2393.
  Sulfate => Adenylyl sulfate. ATP + Sulfate <=> Diphosphate + Adenylyl sulfate (R00529, EC 2.7.7.4). Catalysed by bifunctional enzyme CysN/CysC: CES85_0213, CES85_5323; sulfate adenylyltransferase subunit 2: CES85_0212, CES85_5322.
  Pyruvate + L-Aspartate 4-semialdehyde => (2S,4S)-4-Hydroxy-2,3,4,5-tetrahydrodipicolinate. L-Aspartate 4-semialdehyde + Pyruvate <=> (2S,4S)-4-Hydroxy-2,3,4,5-tetrahydrodipicolinate + H2O (R10147, EC 4.3.3.7). Catalysed by 4-hydroxy-tetrahydrodipicolinate synthase: CES85_2919, CES85_0303, CES85_0682, CES85_2639, CES85_5068.
  (2S,4S)-4-Hydroxy-2,3,4,5-tetrahydrodipicolinate => 2,3,4,5-Tetrahydrodipicolinate. 2,3,4,5-Tetrahydrodipicolinate + NAD+ + H2O <=> (2S,4S)-4-Hydroxy-2,3,4,5-tetrahydrodipicolinate + NADH + H+ (R04198, EC 1.17.1.8). Catalysed by 4-hydroxy-tetrahydrodipicolinate reductase: dapB (CES85_1982).
  (2S,4S)-4-Hydroxy-2,3,4,5-tetrahydrodipicolinate => 2,3,4,5-Tetrahydrodipicolinate. 2,3,4,5-Tetrahydrodipicolinate + NADP+ + H2O <=> (2S,4S)-4-Hydroxy-2,3,4,5-tetrahydrodipicolinate + NADPH + H+ (R04199, EC 1.17.1.8). Catalysed by 4-hydroxy-tetrahydrodipicolinate reductase: dapB.

Other genes on the map:
  asd (CES85_5071): aspartate-semialdehyde dehydrogenase [K00133; EC 1.2.1.11]

The pathway described above: Monobactam biosynthesis - Ochrobactrum quorumnocens
KEGG pathway och00261
Class: Metabolism > Biosynthesis of other secondary metabolites

Monobactams are beta-lactam antibiotics containing a monocyclic beta-lactam nucleus, which is structurally different from penicillin and cephalosporin core structures with another fused ring. This diagram shows biosynthesis of nocardicin A, a naturally occurring monobactam, via the pentapeptide formed by condensation of L-4-hydroxyphenylglycine (L-pHPG), L-arginine and L-serine. Other naturally occurring monobactams are also shown but the biosynthetic pathway is not yet fully characterized. Sulfazecin and other 3-aminomonobactamic acid derivatives are derived from serine or threonine, and tabtoxinine-beta-lactam is a phytotoxin. Aztreonam, a synthetic monobactam originally isolated as SQ 26,180 from Chromobacterium violaceum, is the first clinically used monobactam.
